# Arginine and proline metabolism - Varanus komodoensis (Komodo dragon)
KEGG pathway vko00330
Organism: Varanus komodoensis (Komodo dragon) (Eukaryotes > Animals > Reptiles > Squamata)
The steps and any description are KEGG's general ones. This genome's genes are matched to them by orthology.
Class: Metabolism > Amino acid metabolism

## Proline metabolism (module M00972, complete in this genome)
Step 1: L-Ornithine <=> L-Glutamate 5-semialdehyde. L-Ornithine + 2-Oxoglutarate <=> L-Glutamate 5-semialdehyde + L-Glutamate (R00667, EC 2.6.1.13). Catalysed by ornithine--oxo-acid transaminase: OAT (123031114).
Step 2: L-Glutamate 5-semialdehyde <=> (S)-1-Pyrroline-5-carboxylate. L-Glutamate 5-semialdehyde <=> (S)-1-Pyrroline-5-carboxylate + H2O (R03314). Non-enzymatic.
Step 3: (S)-1-Pyrroline-5-carboxylate <=> L-Proline. L-Proline + NAD+ <=> (S)-1-Pyrroline-5-carboxylate + NADH + H+ (R01248, EC 1.5.1.2). Catalysed by pyrroline-5-carboxylate reductase: PYCR1 (123018119), PYCR3 (123035280). Alternatively: L-Proline + NADP+ <=> (S)-1-Pyrroline-5-carboxylate + NADPH + H+ (R01251, EC 1.5.1.2). Catalysed by pyrroline-5-carboxylate reductase: PYCR1, PYCR3.
Step 4: L-Proline => (S)-1-Pyrroline-5-carboxylate. L-Proline + Quinone <=> (S)-1-Pyrroline-5-carboxylate + Hydroquinone (R01253, EC 1.5.5.2). Catalysed by proline dehydrogenase: 123030376.

## Creatine pathway (module M00047, complete in this genome)
Step 1: L-Arginine <=> Guanidinoacetate. L-Arginine + Glycine <=> L-Ornithine + Guanidinoacetate (R00565, EC 2.1.4.1). Catalysed by glycine amidinotransferase: GATM (123027702).
Step 2: Guanidinoacetate => Creatine. S-Adenosyl-L-methionine + Guanidinoacetate <=> S-Adenosyl-L-homocysteine + Creatine (R01883, EC 2.1.1.2). Catalysed by guanidinoacetate N-methyltransferase: GAMT (123036596).
Step 3: Creatine => Phosphocreatine. ATP + Creatine <=> ADP + Phosphocreatine (R01881, EC 2.7.3.2). Catalysed by creatine kinase: CKB (123026727), CKMT1A (123030744), CKMT2 (123031368); creatine kinase M-type: CKM (123026160).
Step 4: Phosphocreatine => Creatinine. Phosphocreatine <=> Creatinine + Orthophosphate (R07420). Non-enzymatic.

## Proline biosynthesis, glutamate => proline (module M00015, complete in this genome)
Step 1: L-Glutamate => L-Glutamyl 5-phosphate. ATP + L-Glutamate <=> ADP + L-Glutamyl 5-phosphate (R00239, EC 2.7.2.11). Catalysed by delta-1-pyrroline-5-carboxylate synthetase: ALDH18A1 (123026446).
Step 2: L-Glutamyl 5-phosphate => L-Glutamate 5-semialdehyde. L-Glutamate 5-semialdehyde + Orthophosphate + NADP+ <=> L-Glutamyl 5-phosphate + NADPH + H+ (R03313, EC 1.2.1.41). Catalysed by delta-1-pyrroline-5-carboxylate synthetase: ALDH18A1.
Step 3: L-Glutamate 5-semialdehyde <=> (S)-1-Pyrroline-5-carboxylate. L-Glutamate 5-semialdehyde <=> (S)-1-Pyrroline-5-carboxylate + H2O (R03314). Non-enzymatic.
Step 4: (S)-1-Pyrroline-5-carboxylate <=> L-Proline. Reaction R01251 (PYCR1, PYCR3), as in step 3 of module M00972.

## Polyamine biosynthesis, arginine => ornithine => putrescine (module M00134, complete in this genome)
Step 1: L-Arginine => L-Ornithine. L-Arginine + H2O <=> L-Ornithine + Urea (R00551, EC 3.5.3.1). Catalysed by arginase: ARG2 (123026490).
Step 2: L-Ornithine => Putrescine. L-Ornithine <=> Putrescine + CO2 (R00670, EC 4.1.1.17). Catalysed by ornithine decarboxylase: ODC1 (123017090).

## GABA biosynthesis, eukaryotes, putrescine => GABA (module M00135, complete in this genome)
Step 1: Putrescine => N-Acetylputrescine. Reaction R01156. No gene is listed for this step.
Step 2: N-Acetylputrescine => N4-Acetylaminobutanal. N-Acetylputrescine + H2O + Oxygen <=> N4-Acetylaminobutanal + Ammonia + Hydrogen peroxide (R04025, EC 1.4.3.4). Catalysed by monoamine oxidase: 123029233, 123029302.
Step 3: N4-Acetylaminobutanal => 4-Acetamidobutanoate. N4-Acetylaminobutanal + NAD+ + H2O <=> 4-Acetamidobutanoate + NADH + H+ (R05050, EC 1.2.1.3). Catalysed by aldehyde dehydrogenase (NAD+): ALDH3A2 (123023326), ALDH2 (123028757), ALDH16A1 (123032129); aldehyde dehydrogenase family 9 member A1: ALDH9A1 (123028003); aldehyde dehydrogenase family 7 member A1: ALDH7A1 (123031275).
Step 4: 4-Acetamidobutanoate => 4-Aminobutanoate. Reaction R01987. No gene is listed for this step.

## Polyamine biosynthesis, arginine => agmatine => putrescine => spermidine (module M00133, partly present)
Step 1: L-Arginine => Agmatine. L-Arginine <=> Agmatine + CO2 (R00566, EC 4.1.1.19). Catalysed by arginine decarboxylase: AZIN2 (123017831).
Step 2: Agmatine => Putrescine. Reaction R01157. No gene is listed for this step.
Step 3: New starting compound: S-Adenosyl-L-methionine => S-Adenosylmethioninamine. S-Adenosyl-L-methionine + H+ <=> S-Adenosylmethioninamine + CO2 (R00178, EC 4.1.1.50). Catalysed by S-adenosylmethionine decarboxylase: AMD1 (123021618).
Step 4: S-Adenosylmethioninamine + Putrescine => Spermidine. S-Adenosylmethioninamine + Putrescine <=> 5'-Methylthioadenosine + Spermidine (R01920, EC 2.5.1.16). Catalysed by spermidine synthase: SRM (123031089).

## Further reactions
- L-Glutamate 5-semialdehyde => L-Glutamate. L-Glutamate 5-semialdehyde + NADP+ + H2O <=> L-Glutamate + NADPH + H+ (R13148, EC 1.2.1.88). Catalysed by 1-pyrroline-5-carboxylate dehydrogenase: ALDH4A1 (123031006).
- L-Arginine => N(omega)-Hydroxyarginine. L-Arginine + Oxygen + NADPH + H+ <=> N(omega)-Hydroxyarginine + NADP+ + H2O (R00558, EC 1.14.13.39). Catalysed by nitric-oxide synthase, brain: NOS1 (123032750); nitric-oxide synthase, inducible: NOS2 (123023387); nitric-oxide synthase, endothelial: NOS3 (123019550).
- N(omega)-Hydroxyarginine => Nitric oxide. NADPH + 2 N(omega)-Hydroxyarginine + 2 Oxygen + H+ <=> NADP+ + 2 Nitric oxide + 2 L-Citrulline + 2 H2O (R00111, EC 1.14.13.39). Catalysed by nitric-oxide synthase, brain: NOS1; nitric-oxide synthase, inducible: NOS2; nitric-oxide synthase, endothelial: NOS3.
- 4-Guanidinobutanoate <=> 4-Aminobutanoate. 4-Guanidinobutanoate + H2O <=> 4-Aminobutanoate + Urea (R01990, EC 3.5.3.7). Catalysed by taurocyamine/4-guanidinobutanoate/3-guanidinopropanoate hydrolase: AGMAT (123034727).
- 4-Aminobutanoate => 4-Guanidinobutanoate. L-Arginine + 4-Aminobutanoate <=> L-Ornithine + 4-Guanidinobutanoate (R01989, EC 2.1.4.1). Catalysed by glycine amidinotransferase: GATM.
- 4-Aminobutanoate <=> Homocarnosine. ATP + L-Histidine + 4-Aminobutanoate <=> ADP + Orthophosphate + Homocarnosine (R01991, EC 6.3.2.11). Catalysed by carnosine synthase: CARNS1 (123027364).
- 4-Aminobutanoate => Homocarnosine. Homocarnosine + H2O <=> 4-Aminobutanoate + L-Histidine (R01992, EC 3.4.13.18, 3.4.13.20). Catalysed by beta-Ala-His dipeptidase: 123021584; cytosolic nonspecific dipeptidase: CNDP2 (123021603).
- Putrescine => 4-Aminobutyraldehyde. Putrescine + Oxygen + H2O <=> 4-Aminobutyraldehyde + Ammonia + Hydrogen peroxide (R01151, EC 1.4.3.22). Catalysed by diamine oxidase: AOC1 (123019558).
- 4-Aminobutyraldehyde => 4-Aminobutanoate. 4-Aminobutyraldehyde + NADP+ + H2O <=> 4-Aminobutanoate + NADPH + H+ (R01986, EC 1.2.1.3). Catalysed by aldehyde dehydrogenase (NAD+): ALDH3A2, ALDH2, ALDH16A1; aldehyde dehydrogenase family 9 member A1: ALDH9A1; aldehyde dehydrogenase family 7 member A1: ALDH7A1.
- 4-Aminobutyraldehyde => 4-Aminobutanoate. 4-Aminobutyraldehyde + NAD+ + H2O <=> 4-Aminobutanoate + NADH + H+ (R02549, EC 1.2.1.3). Catalysed by aldehyde dehydrogenase (NAD+): ALDH3A2, ALDH2, ALDH16A1; aldehyde dehydrogenase family 9 member A1: ALDH9A1; aldehyde dehydrogenase family 7 member A1: ALDH7A1.
- Putrescine => N-Acetylputrescine. Acetyl-CoA + Putrescine <=> CoA + N-Acetylputrescine (R01154, EC 2.3.1.57). Catalysed by diamine N-acetyltransferase: 123016674, 123016685, 123016703, 123016721, SATL1 (123021919), SAT1 (123029369).
- S-Adenosylmethioninamine + Spermidine => Spermine. S-Adenosylmethioninamine + Spermidine <=> 5'-Methylthioadenosine + Spermine (R02869, EC 2.5.1.22). Catalysed by spermine synthase: SMS (123029246).
- Spermine => Spermidine. Spermine + Oxygen + H2O <=> Spermidine + 3-Aminopropanal + Hydrogen peroxide (R09076, EC 1.5.3.16). Catalysed by spermine oxidase: SMOX (123022915).
- L-Glutamate 5-semialdehyde => L-Glutamate. L-Glutamate 5-semialdehyde + NAD+ + H2O <=> L-Glutamate + NADH + H+ (R00245, EC 1.2.1.88). Catalysed by 1-pyrroline-5-carboxylate dehydrogenase: ALDH4A1.
- (S)-1-Pyrroline-5-carboxylate => L-Glutamate. (S)-1-Pyrroline-5-carboxylate + NAD+ + 2 H2O <=> L-Glutamate + NADH + H+ (R00707, EC 1.2.1.88). Catalysed by 1-pyrroline-5-carboxylate dehydrogenase: ALDH4A1.
- L-Proline => Hydroxyproline. L-Proline + 2-Oxoglutarate + Oxygen <=> Hydroxyproline + Succinate + CO2 (R01252, EC 1.14.11.2). Catalysed by prolyl 4-hydroxylase: P4HA1 (123018450), P4HA3 (123033531), P4HA2 (123035761).
- Hydroxyproline => L-1-Pyrroline-3-hydroxy-5-carboxylate. Hydroxyproline + Quinone <=> L-1-Pyrroline-3-hydroxy-5-carboxylate + Hydroquinone (R03295, EC 1.5.5.3). Catalysed by hydroxyproline dehydrogenase: PRODH2 (123032097).
- L-1-Pyrroline-3-hydroxy-5-carboxylate => Hydroxyproline. Hydroxyproline + NAD+ <=> L-1-Pyrroline-3-hydroxy-5-carboxylate + NADH + H+ (R03291, EC 1.5.1.2). Catalysed by pyrroline-5-carboxylate reductase: PYCR1, PYCR3.
- L-1-Pyrroline-3-hydroxy-5-carboxylate => Hydroxyproline. Hydroxyproline + NADP+ <=> L-1-Pyrroline-3-hydroxy-5-carboxylate + NADPH + H+ (R03293, EC 1.5.1.2). Catalysed by pyrroline-5-carboxylate reductase: PYCR1, PYCR3.
- L-4-Hydroxyglutamate semialdehyde => L-erythro-4-Hydroxyglutamate. L-erythro-4-Hydroxyglutamate + NADH + H+ <=> L-4-Hydroxyglutamate semialdehyde + NAD+ + H2O (R05051, EC 1.2.1.88). Catalysed by 1-pyrroline-5-carboxylate dehydrogenase: ALDH4A1.
- L-erythro-4-Hydroxyglutamate => (4R)-4-Hydroxy-2-oxoglutarate. L-erythro-4-Hydroxyglutamate + 2-Oxoglutarate <=> (4R)-4-Hydroxy-2-oxoglutarate + L-Glutamate (R05052, EC 2.6.1.1). Catalysed by aspartate aminotransferase, cytoplasmic: GOT1 (123026613), GOT1L1 (123027042); aspartate aminotransferase, mitochondrial: GOT2 (123025473).
- (4R)-4-Hydroxy-2-oxoglutarate => Glyoxylate + Pyruvate. (4R)-4-Hydroxy-2-oxoglutarate <=> Pyruvate + Glyoxylate (R00471, EC 4.1.3.16). Catalysed by 4-hydroxy-2-oxoglutarate aldolase: HOGA1 (123026676).
- L-1-Pyrroline-3-hydroxy-5-carboxylate => L-erythro-4-Hydroxyglutamate. L-1-Pyrroline-3-hydroxy-5-carboxylate + NAD+ + 2 H2O <=> L-erythro-4-Hydroxyglutamate + NADH + H+ (R04444, EC 1.2.1.88). Catalysed by 1-pyrroline-5-carboxylate dehydrogenase: ALDH4A1.
- L-1-Pyrroline-3-hydroxy-5-carboxylate => L-erythro-4-Hydroxyglutamate. L-1-Pyrroline-3-hydroxy-5-carboxylate + NADP+ + 2 H2O <=> L-erythro-4-Hydroxyglutamate + NADPH + H+ (R04445, EC 1.2.1.88). Catalysed by 1-pyrroline-5-carboxylate dehydrogenase: ALDH4A1.
- D-Proline => 1-Pyrroline-2-carboxylate. D-Proline + Oxygen <=> 1-Pyrroline-2-carboxylate + Hydrogen peroxide (R02894, EC 1.4.3.3). Catalysed by D-amino-acid oxidase: DAO (123028661).
- Peptide => L-Proline. Peptide + H2O <=> L-Proline + Peptide (R00135, EC 3.4.11.5). Catalysed by cytosol aminopeptidase: LAP3 (123017257).
- trans-3-Hydroxy-L-proline => 1-Pyrroline-2-carboxylate. trans-3-Hydroxy-L-proline <=> 1-Pyrroline-2-carboxylate + H2O (R04374, EC 4.2.1.77). Catalysed by trans-L-3-hydroxyproline dehydratase: L3HYPDH (123026717).

## Modules complete in this genome
- Polyamine biosynthesis, arginine => ornithine => putrescine (M00134)
- GABA biosynthesis, eukaryotes, putrescine => GABA (M00135)
- Creatine pathway (M00047)
- Proline biosynthesis, glutamate => proline (M00015)
- Proline degradation, proline => glutamate (M00970)
- Proline metabolism (M00972)
